Organism: Arthrobacter woluwensis. Proteins placed by automatic annotation (unreviewed entries).

Sub-pathway: 5-phospho-alpha-D-ribose 1-diphosphate from D-ribose 5-phosphate (route I)
Step 1 of 1: ribose-phosphate diphosphokinase (EC 2.7.6.1). Genes: prs (SAMN04489745_2831, A0A1H4SE25)
  D-ribose 5-phosphate + ATP = 5-phospho-alpha-D-ribose 1-diphosphate + AMP + H(+) [RHEA:15609]

Pathway: 5-phospho-alpha-D-ribose 1-diphosphate biosynthesis (metabolic intermediate biosynthesis) in Arthrobacter woluwensis.
